KBase model GCF_000011205.1, a genome-scale metabolic model of Sulfurisphaera tokodaii str. 7: subsystems with one or two reactions
The model file names no subsystems; reactions are grouped by the subsystem or pathway that their identifiers have in BiGG, VMH, KEGG or MetaCyc, so a group may be only a fragment of its pathway.

Biosynthesis of siderophore group nonribosomal peptides
1. Isochorismate pyruvate-hydrolase, EC 3.3.2.1
   H2O + Isochorismate => Pyruvate + 2,3-Dihydroxy-2,3-dihydrobenzoate  (cytosol)
   Genes: STK_RS13780

Benzoate degradation
1. (S)-3-Hydroxybutanoyl-CoA:NADP+ oxidoreductase, EC 1.1.1.157
   NADP + (S)-3-Hydroxybutyryl-CoA <=> NADPH + H+ + Acetoacetyl-CoA  (cytosol)
   Genes: STK_RS08430 and STK_RS11600

(aminomethyl)phosphonate degradation
1. diphosphate phosphohydrolase, EC 3.6.1.1
   H2O + PPi => 2 Phosphate + H+  (cytosol)
   Genes: ppa

Cysteine Metabolism
1. O3-acetyl-L-serine:thiosulfate 2-amino-2-carboxyethyltransferase (reducing, L-cysteine-forming), EC 2.5.1.47, 2.5.1.49
   H2S2O3 + O-Acetyl-L-serine + trdrd => Acetate + H+ + Sulfite + L-Cysteine + trdox  (cytosol)
   Genes: STK_RS07750

Nitrogen metabolism
1. Cyanate C-N-lyase, EC 4.2.1.104
   H+ + H2CO3 + Cyanate <=> CO2 + Carbamate  (cytosol)
   Genes: cynS
2. carbamate hydro-lyase, EC 3.5.1.110, 4.2.1.104
   2 H+ + Carbamate <=> CO2 + NH3  (cytosol)
   Genes: cynS

Transport, Vacuolar
1. H2Ot5
   H2O [cytosol] => H2O [extracellular space]

Purine and Pyrimidine Biosynthesis
1. dihydroorotic acid (menaquinone-8), EC 1.3.3.1
   S-Dihydroorotate + Menaquinone 8 => Orotate + Menaquinol 8  (cytosol)
   Genes: preA or pyrD

Cyanoamino acid metabolism
1. (5-Glutamyl)-peptide:amino-acid 5-glutamyltransferase, EC 2.3.2.2
   L-Glutamate + L-3-Cyanoalanine <=> H2O + gamma-Glutamyl-beta-cyanoalanine  (cytosol)
   Genes: STK_RS12980

Peptidoglycan Metabolism
1. Undecaprenyl-diphospho-N-acetylmuramoyl-(N-acetylglucosamine)-, EC 6.3.1.2
   ATP + NH3 + Undecaprenyl-diphospho-N-acetylmuramoyl-(N-acetylglucosamine)-L-alanyl-D-glutamyl-L-lysyl-D-alanyl-D-alanine => ADP + Phosphate + H+ + Undecaprenyl-diphospho-N-acetylmuramoyl-(N-acetylglucosamine)-L-alanyl-D-glutaminyl-L-lysyl-D-alanyl-D-alanine  (cytosol)
   Genes: glnA and STK_RS00820 and STK_RS03230

Aminobenzoate degradation
1. Acylamide aminohydrolase, EC 3.5.1.4
   H2O + Benzamide => NH3 + Benzoate  (cytosol)
   Genes: STK_RS06200

Synthesis and degradation of ketone bodies
1. acetyl-CoA:acetoacetyl-CoA C-acetyltransferase (thioester-hydrolysing, carboxymethyl-forming), EC 2.3.3.10, 4.1.3.5
   H2O + Acetyl-CoA + Acetoacetyl-CoA => CoA + H+ + HMG-CoA  (cytosol)
   Genes: STK_RS07565

Pentose and glucuronate interconversions
1. UTP:alpha-D-glucose-1-phosphate uridylyltransferase, EC 2.7.7.9
   UTP + Glucose-1-phosphate <=> PPi + UDP-glucose  (cytosol)
   Genes: STK_RS12965

1,3-propanediol biosynthesis (engineered)
1. D-glucose transport in via proton symport
   D-Glucose [extracellular space] + H+ [extracellular space] <=> D-Glucose [cytosol] + H+ [cytosol]
   Genes: STK_RS05045 and STK_RS14015

Lipoic acid metabolism
1. ATP:lipoate adenylyltransferase, EC 2.7.7.63
   ATP + Lipoate <=> PPi + Lipoyl-AMP  (cytosol)
   Genes: STK_RS10495 and STK_RS06590 and STK_RS10540

Threonine and Lysine Metabolism
1. (1R,2S)-1-hydroxybutane-1,2,4-tricarboxylate:NAD+ oxidoreductase (decarboxylating), EC 1.1.1.155, 1.1.1.87
   NAD + Homoisocitrate <=> NADH + H+ + Oxaloglutarate  (cytosol)
   Genes: leuB
2. diaminopimelate dehydrogenase
   NADPH + NH3 + 2 H+ + tetrahydrodipicolinate => NADP + meso-2,6-Diaminopimelate  (cytosol)

superoxide radicals degradation
1. Superoxide:superoxide oxidoreductase, EC 1.15.1.1
   2 H+ + 2 O2- => O2 + H2O2  (cytosol)
   Genes: STK_RS12630

superpathway of chorismate metabolism
1. GTP 7,8-8,9-dihydrolase, EC 3.5.4.16
   H2O + GTP => Formate + H+ + 7,8-Dihydroneopterin 3'-triphosphate  (cytosol)
   Genes: folE
2. 1,4-dihydroxy-2-naphthoate octaprenyltransferase, EC 2.5.1.74
   1-4-Dihydroxy-2-naphthoate + Farnesylfarnesylgeraniol => CO2 + PPi + 2-Demethylmenaquinol 8  (cytosol)

Lysine degradation
1. 6-Amino-2-oxohexanoate cyclation
   2-Oxo-6-aminocaproate => H2O + H+ + delta1-Piperideine-2-carboxylate  (cytosol)
2. Butanoyl-CoA:(acceptor) 2,3-oxidoreductase, EC 1.3.1.44, 1.3.8.1
   NADH + H+ + Crotonyl-CoA => NAD + Butyryl-CoA  (cytosol)
   Genes: (STK_RS00410 and STK_RS10090 and STK_RS10030) or (STK_RS05070 and STK_RS00360)

Tyrosine metabolism
1. 3-Hydroxyphenylacetate,NADH:oxygen oxidoreductase (3-hydroxylating), EC 1.14.13.3, 1.14.14.9
   NADH + O2 + H+ + 3-Hydroxyphenylacetate => H2O + NAD + Homoprotocatechuate  (cytosol)
   Genes: STK_RS09270 and STK_RS04055
2. 4-hydroxyphenylacetate,NADH:oxygen oxidoreductase (3-hydroxylating), EC 1.14.13.3, 1.14.14.9
   NADH + O2 + H+ + 4-Hydroxyphenylacetate => H2O + NAD + Homoprotocatechuate  (cytosol)
   Genes: STK_RS09270 and STK_RS04055

Galactose metabolism
1. UDPglucose 4-epimerase, EC 5.1.3.2
   UDP-glucose <=> UDP-galactose  (cytosol)
   Genes: STK_RS01020

Citric Acid Cycle
1. fumarate reductase, EC 1.3.99.1
   Fumarate + Menaquinol 8 <=> Succinate + Menaquinone 8  (cytosol)
   Genes: STK_RS02850 or STK_RS02865 or (STK_RS02855 and STK_RS02850)
2. fumarate reductase, EC 1.3.99.1
   Fumarate + 2-Demethylmenaquinol 8 <=> Succinate + 2-Demethylmenaquinone 8  (cytosol)
   Genes: STK_RS02850 or STK_RS02865 or (STK_RS02855 and STK_RS02850)

Oxidoreduction of electron transfer metabolites
1. NADH dehydrogenase (ubiquinone-8 & 3.5 protons), EC 1.6.5.3
   NADH [cytosol] + 4.5 H+ [cytosol] + Ubiquinone-8 [cytosol] <=> NAD [cytosol] + 3.5 H+ [extracellular space] + Ubiquinol-8 [cytosol]
   Genes: STK_RS12270 and STK_RS12280 and STK_RS08525 and nuoI and ndhC and STK_RS12250 and nuoN and STK_RS12255 and nuoH

Alanine and Aspartate Metabolism
1. D-Amino acid dehydrogenase, EC 1.4.99.1
   H2O + FAD + H+ + D-Alanine <=> NH3 + Pyruvate + FADH2  (cytosol)
   Genes: STK_RS09080

Lipids
1. acyl-CoA dehydrogenase (hexadecanoyl-CoA)
   NADH + H+ + (2E)-Hexadecenoyl-CoA => NAD + Palmitoyl-CoA  (cytosol)
   Genes: STK_RS10030 and STK_RS10090 and STK_RS00410

Glutathione metabolism
1. glutathione gamma-glutamylaminopeptidase, EC 2.3.2.2, 3.4.19.13
   H2O + GSH <=> L-Glutamate + Cys-Gly  (cytosol)
   Genes: STK_RS12980
2. L-cysteinylglycine dipeptidase, EC 3.4.11.1, 3.4.11.2, 3.4.11.23
   H2O + Cys-Gly <=> Glycine + L-Cysteine  (cytosol)
   Genes: map or STK_RS12830 or STK_RS09760 or STK_RS10190 or STK_RS10190

Biotin metabolism
1. S-Adenosyl-L-methionine:8-amino-7-oxononanoate aminotransferase, EC 2.6.1.62
   S-Adenosyl-L-methionine + 8-Amino-7-oxononanoate <=> 7-8-Diaminononanoate + S-Adenosyl-4-methylthio-2-oxobutanoate  (cytosol)
   Genes: STK_RS06165

adenosylcobalamin biosynthesis II (aerobic)
1. S-adenosyl-L-methionine:uroporphyrinogen-III C-methyltransferase, EC 2.1.1.107
   S-Adenosyl-L-methionine + UroporphyrinogenIII <=> S-Adenosyl-homocysteine + H+ + Precorrin 1  (cytosol)
   Genes: cobA and cobA
2. S-adenosyl-L-methionine:precorrin-1 C-methyltransferase, EC 2.1.1.107
   S-Adenosyl-L-methionine + Precorrin 1 <=> S-Adenosyl-homocysteine + Precorrin 2  (cytosol)
   Genes: cobA and cobA

Butanoate metabolism
1. Acetoacetate:CoA ligase (AMP-forming), EC 6.2.1.16
   ATP + CoA + Acetoacetate => PPi + AMP + H+ + Acetoacetyl-CoA  (cytosol)
   Genes: STK_RS00340 and STK_RS07795 and STK_RS06155

aerobic respiration I (cytochrome c)
1. dihydronicotinamide adenine dinucleotide-coenzyme Q reductase, EC 1.6.5.2, 1.6.5.3, 1.6.5.9
   NADH + H+ + Ubiquinone-8 => NAD + Ubiquinol-8  (cytosol)
   Genes: STK_RS10440
2. fumarate reductase complex (i.e. FRD, involved in anaerobic respiration, repressed in aerobic respiration), EC 1.3.5.1, 1.3.99.1
   Succinate + Ubiquinone-8 <=> Fumarate + Ubiquinol-8  (cytosol)
   Genes: STK_RS02850 or STK_RS02865 or (STK_RS02855 and STK_RS02850)

Vitamin B6 metabolism
1. O-Phospho-4-hydroxy-L-threonine phospho-lyase (adding water), EC 4.2.3.1
   H2O + 4-(Phosphonooxy)-threonine => Phosphate + 4-Hydroxy-L-threonine  (cytosol)
   Genes: thrC and STK_RS05315
2. Pyridoxal 5-phosphate synthase
   L-Glutamine + Glyceraldehyde3-phosphate + D-Ribulose5-phosphate => 3 H2O + Phosphate + Pyridoxal phosphate + L-Glutamate + H+  (cytosol)
   Genes: pdxT or pdxS

enterobacterial common antigen biosynthesis
1. UDP-N-acetyl-D-glucosamine:undecaprenyl-phosphate N-acetyl-D-glucosamine phosphotransferase, EC 2.7.8.33
   UDP-N-acetylglucosamine + Undecaprenylphosphate <=> UMP + Undecaprenyl diphospho N-acetyl-glucosamine  (cytosol)
   Genes: STK_RS11400

pyruvate fermentation to hexanol (engineered)
1. trans-2-hexenoyl-CoA  reductase (NAD+), EC 1.3.1.44
   NADH + H+ + (2E)-Hexenoyl-CoA => NAD + Hexanoyl-CoA  (cytosol)
   Genes: STK_RS10030 and STK_RS10090 and STK_RS00410

Carbon fixation in photosynthetic organisms
1. D-Fructose 6-phosphate:D-glyceraldehyde-3-phosphate glycolaldehyde transferase, EC 2.2.1.1
   D-fructose-6-phosphate + Glyceraldehyde3-phosphate <=> D-Xylulose5-phosphate + D-Erythrose4-phosphate  (cytosol)
   Genes: STK_RS12555 or STK_RS12550

long-chain fatty acid activation
1. acyl-coenzyme A ligase, EC 6.2.1.3
   ATP + CoA + ocdca => PPi + AMP + H+ + strcoa  (cytosol)
   Genes: STK_RS00340 and STK_RS07795 and STK_RS06155
2. acyl-coenzyme A ligase, EC 6.2.1.3
   ATP + CoA + Myristic acid => PPi + AMP + H+ + Myristoyl-CoA  (cytosol)
   Genes: STK_RS00340 and STK_RS07795 and STK_RS06155

Methionine and cysteine metabolism
1. O-Succinyl-L-homoserine succinate-lyase (adding cysteine), EC 2.5.1.48
   Succinate + H+ + Cystathionine <=> L-Cysteine + O-Succinyl-L-homoserine  (cytosol)
   Genes: STK_RS02900

Valine, leucine, and isoleucine metabolism
1. 3-Hydroxy-2-methylpropanoate:NAD+ oxidoreductase, EC 1.1.1.31
   NAD + 3-Hydroxyisobutyrate <=> NADH + H+ + 3-Oxo-2-methylpropanoate  (cytosol)
   Genes: STK_RS03495 or (STK_RS00375 and STK_RS11600)
2. 3-isopropylmalate dehydrogenase
   NAD + 2-Isopropylmalate => NADH + CO2 + 4MOP  (cytosol)

Central Metabolism
1. 2-oxoglutarate synthase (rev), EC 1.2.7.3
   CO2 + H+ + Succinyl-CoA + Reducedferredoxin <=> CoA + 2-Oxoglutarate + Oxidizedferredoxin  (cytosol)
   Genes: (STK_RS13400 and STK_RS12715) or (STK_RS12710 and STK_RS13395)

Carbon fixation pathways in prokaryotes
1. Succinate:(acceptor) oxidoreductase, EC 1.3.99.1
   Fumarate + FADH2 => FAD + Succinate + H+  (cytosol)
   Genes: STK_RS02865 or (STK_RS02855 and STK_RS02850)

Glycerolipid metabolism
1. Glycerol:NAD+ oxidoreductase, EC 1.1.1.-, 1.1.1.1, 1.1.1.21
   NAD + Glycerol <=> NADH + H+ + D-Glyceraldehyde  (cytosol)
   Genes: STK_RS02750 and STK_RS00295 and STK_RS00405 and STK_RS12450 and STK_RS14115 and STK_RS14280 and STK_RS11395 and STK_RS09165

Styrene degradation
1. AMID5, EC 3.5.1.4
   H2O + Acrylamide => NH3 + Acrylate  (cytosol)
   Genes: STK_RS06200

superpathway of histidine, purine, and pyrimidine biosynthesis
1. (S)-dihydroorotate:quinone oxidoreductase, EC 1.3.3.1, 1.3.5.2
   S-Dihydroorotate + Ubiquinone-8 => Orotate + Ubiquinol-8  (cytosol)
   Genes: preA or pyrD

Transport, extracellular
1. D-mannose transport in via proton symport
   H+ [extracellular space] + D-Mannose [extracellular space] <=> H+ [cytosol] + D-Mannose [cytosol]
   Genes: STK_RS05045 and STK_RS14015
2. calcium transport in/out via proton antiporter, EC 2.A.19.-.-
   Ca2+ [extracellular space] + H+ [cytosol] => Ca2+ [cytosol] + H+ [extracellular space]

Tryptophan metabolism
1. Indole-3-acetamide amidohydrolase, EC 3.5.1.4
   H2O + Indole-3-acetamide => NH3 + Indoleacetate  (cytosol)
   Genes: STK_RS06200

superpathway of purine nucleotides de novo biosynthesis II
1. glycinamide ribonucleotide transformylase, EC 2.1.2.-
   ATP + Formate + GAR => ADP + Phosphate + H+ + N-Formyl-GAR  (cytosol)
   Genes: purT

beta-alanine biosynthesis II
1. Propanoate:CoA ligase (AMP-forming), EC 6.2.1.1, 6.2.1.17
   ATP + CoA + Propionate <=> PPi + AMP + H+ + Propionyl-CoA  (cytosol)
   Genes: acs

Fatty acid activation
1. fatty-acid--CoA ligase (octadecenoate)
   ATP + CoA + octadecenoate => PPi + AMP + Octadecenoyl-CoA  (cytosol)
   Genes: STK_RS00340 and STK_RS07795 and STK_RS06155

Nucleotide Metabolism
1. adenylate kinase (Inorganic triphosphate)
   AMP + Triphosphate => ADP + PPi  (cytosol)

heptadecane biosynthesis
1. stearate-[acyl-carrier-protein] ligase, EC 6.2.1.20
   ATP + ocdca + ACP => PPi + AMP + 2 H+ + Octadecanoyl-ACP  (cytosol)

Caffeine metabolism
1. rxn07760, EC 1.13.12.-
   H2O + NADP + Formaldehyde + XAN => NADPH + O2 + H+ + 1-Methylxanthine  (cytosol)
2. rxn07765, EC 1.13.12.-
   H2O + NAD + Formaldehyde + 1-Methylxanthine => NADH + O2 + H+ + Theophylline  (cytosol)

Teichoic acid biosynthesis
1. trans-hexaprenyltranstransferase, EC 2.5.1.-, 2.5.1.30
   Isopentenyldiphosphate + all-trans-Hexaprenyl diphosphate => PPi + H+ + all-trans-Heptaprenyl diphosphate  (cytosol)

L-lysine biosynthesis I
1. L-Aspartate-4-semialdehyde hydro-lyase (adding pyruvate and cyclizing), EC 4.2.1.52
   Pyruvate + L-Aspartate4-semialdehyde => 2 H2O + H+ + Dihydrodipicolinate  (cytosol)

Toluene degradation
1. 4-Hydroxybenzaldehyde:NADP+ oxidoreductase, EC 1.2.1.7
   H2O + NADP + p-Hydroxybenzaldehyde => NADPH + 2 H+ + 4-Hydroxybenzoate  (cytosol)

Lipid A-core biosynthesis (E. coli K-12)
1. heptosyltransferase I (LPS core synthesis), EC 2.4.-.-
   3 H+ + kdo2-lipid a + ADP-L-glycero-D-manno-heptose => ADP + heptosyl-kdo2-lipidA  (cytosol)
2. heptosyltransferase II (LPS core synthesis), EC 2.-.-.-
   ADP-L-glycero-D-manno-heptose + heptosyl-kdo2-lipidA => ADP + heptosyl-heptosyl-kdo2-lipidA  (cytosol)

D-Alanine metabolism
1. D-AlanineD-Alanine ligase (ADP-forming), EC 6.3.2.4
   ATP + 2 D-Alanine => ADP + Phosphate + H+ + Ala-Ala  (cytosol)

Channel-type facilitator
1. potassium transport out via proton antiport, EC 2.A.37.-.-
   H+ [cytosol] + K+ [extracellular space] => H+ [extracellular space] + K+ [cytosol]

Fatty Acid Metabolism
1. fatty acid synthase (n-C18:0)
   2 NADPH + 3 H+ + Malonyl-CoA + Palmitate => H2O + 2 NADP + CoA + CO2 + ocdca  (cytosol)
2. Fatty acid oxidation (n-C16:1)
   7 H2O + ATP + 7 NAD + 8 CoA + 6 FAD + hexadecenoate => 7 NADH + PPi + AMP + 8 Acetyl-CoA + 2 H+ + 6 FADH2  (cytosol)

Tropane, piperidine and pyridine alkaloid biosynthesis
1. L-Lysine:NAD+ 6-oxidoreductase (deaminating), EC 1.4.1.18
   NADH + NH3 + H+ + 2-Aminoadipate 6-semialdehyde => H2O + NAD + L-Lysine  (cytosol)

L-leucine degradation I
1. 4-methyl-2-oxopentanoate:NAD+ oxidoreductase (CoA-mehtylpropanoylating), EC 1.2.1.25
   NAD + CoA + 4MOP => NADH + CO2 + Isovaleryl-CoA  (cytosol)

Chloroalkane and chloroalkene degradation
1. Formaldehyde:NAD+ oxidoreductase, EC 1.2.1.46
   H2O + NAD + Formaldehyde => NADH + Formate + 2 H+  (cytosol)

superpathway of (Kdo)2-lipid A biosynthesis
1. D-arabinose-5-phosphate aldose-ketose-isomerase, EC 5.3.1.13
   D-Ribulose5-phosphate => D-Arabinose5-phosphate  (cytosol)